Pathway: Flagellar assembly - Kordia sp. SMS9
KEGG pathway kos02040
Organism: Kordia sp. SMS9 (Prokaryotes > Bacteria > Bacteroidota > Kordia)
The steps and any description are KEGG's general ones. This genome's genes are matched to them by orthology.
Class: Cellular Processes > Cell motility

## Genes
  motB (KORDIASMS9_03348): motility protein B [K02557]
  sigA (KORDIASMS9_02115): RNA polymerase sigma factor SigA [K03086]
  rpoN (KORDIASMS9_01627): RNA polymerase sigma-54 factor [K03092]
